# Myosin light chain 3 (Myl3, UniProt Q9CQZ2)

Organism: Mus musculus

## Reactions it takes part in
Myosin light chain 3 => Myosin light chain 3 + Phosphate; catalysed by Myosin light chain kinase, smooth muscle

## Function
Regulatory light chain of myosin. Does not bind calcium.